DUMP biosynthesis in Zavarzinia compransoris

Class: Pyrimidine metabolism. Proteins placed by automatic annotation (unreviewed entries).

Sub-pathway: dUMP from dCTP (dUTP route)
Step 1 of 2: dCTP deaminase (EC 3.5.4.13). Genes: dcd (DKG75_16950, A0A317E008)
  dCTP + H2O + H(+) = dUTP + NH4(+) [RHEA:22680]
